Phospholipid metabolism in Paraburkholderia sediminicola

Class: Lipid metabolism. Proteins placed by automatic annotation (unreviewed entries).

Member: acyl phosphate:glycerol-3-phosphate acyltransferase (EC 2.3.1.275). Genes: plsY (LMG24238_02635, A0A6J5AWW4)
  an acyl phosphate + sn-glycerol 3-phosphate = a 1-acyl-sn-glycero-3-phosphate + phosphate [RHEA:34075]
Member: phosphate acyltransferase (EC 2.3.1.274). Genes: plsX (LMG24238_02931, A0A6J5B251)
  a fatty acyl-[ACP] + phosphate = an acyl phosphate + holo-[ACP] [RHEA:42292]
